# Fructose and mannose metabolism - Corynebacterium endometrii
KEGG pathway cee00051
Organism: Corynebacterium endometrii (Prokaryotes > Bacteria > Actinomycetota > Corynebacterium)
Derived from the reference map by orthology, which does not show that the pathway is active here.
Class: Metabolism > Carbohydrate metabolism

## GDP-Man biosynthesis, Fru-6P => GDP-Man (module M01000, complete in this genome)
Step 1: D-Fructose 6-phosphate <=> D-Mannose 6-phosphate. D-Mannose 6-phosphate <=> D-Fructose 6-phosphate (R00772, EC 5.3.1.8). Catalysed by mannose-6-phosphate isomerase: manA (CENDO_02885).
Step 2: D-Mannose 6-phosphate <=> D-Mannose 1-phosphate (R01818, EC 5.4.2.8). Catalysed by phosphomannomutase: CENDO_01750, algC (CENDO_02850).
Step 3: D-Mannose 1-phosphate => GDP-mannose. GTP + D-Mannose 1-phosphate <=> Diphosphate + GDP-mannose (R00885, EC 2.7.7.13). Catalysed by mannose-1-phosphate guanylyltransferase: hddC (CENDO_02830).

## Further reactions
  D-Fructose 6-phosphate => D-Fructose 1,6-bisphosphate. ATP + D-Fructose 6-phosphate <=> ADP + D-Fructose 1,6-bisphosphate (R00756, EC 2.7.1.11). Catalysed by ATP-dependent phosphofructokinase / diphosphate-dependent phosphofructokinase: pfkA (CENDO_04965).
  D-Fructose 1,6-bisphosphate => D-Fructose 6-phosphate. D-Fructose 1,6-bisphosphate + H2O <=> D-Fructose 6-phosphate + Orthophosphate (R00762, EC 3.1.3.11). Catalysed by fructose-1,6-bisphosphatase II: glpX (CENDO_04190).
  D-Fructose 6-phosphate <=> D-Fructose 1,6-bisphosphate. Diphosphate + D-Fructose 6-phosphate <=> Orthophosphate + D-Fructose 1,6-bisphosphate (R00764, EC 2.7.1.90). Catalysed by ATP-dependent phosphofructokinase / diphosphate-dependent phosphofructokinase: pfkA.
  D-Fructose 1,6-bisphosphate <=> D-Glyceraldehyde 3-phosphate. D-Fructose 1,6-bisphosphate <=> Glycerone phosphate + D-Glyceraldehyde 3-phosphate (R01068, EC 4.1.2.13). Catalysed by fructose-bisphosphate aldolase, class II: fba (CENDO_10265).
  D-Glyceraldehyde 3-phosphate <=> Glycerone phosphate (R01015, EC 5.3.1.1). Catalysed by triosephosphate isomerase (TIM): tpiA (CENDO_06040).
  D-Fructose 1-phosphate <=> Glycerone phosphate + D-Glyceraldehyde (R02568, EC 4.1.2.13). Catalysed by fructose-bisphosphate aldolase, class II: fba.
  D-Fructose 1-phosphate => D-Fructose 1,6-bisphosphate. ATP + D-Fructose 1-phosphate <=> ADP + D-Fructose 1,6-bisphosphate (R13203, EC 2.7.1.56). Catalysed by 1-phosphofructokinase: lacC (CENDO_06660).
  D-Fructose => D-Fructose 1-phosphate. Protein N(pi)-phospho-L-histidine + D-Fructose <=> Protein histidine + D-Fructose 1-phosphate (R03232, EC 2.7.1.202). Catalysed by fructose PTS system EIIBC or EIIC component: fruA (CENDO_06665).
  D-Mannose => D-Mannose 6-phosphate. Protein N(pi)-phospho-L-histidine + D-Mannose <=> Protein histidine + D-Mannose 6-phosphate (R02630, EC 2.7.1.191). Catalysed by mannose PTS system EIIBCA component: manP (CENDO_00425).
  D-Allose 6-phosphate <=> D-Allulose 6-phosphate (R09030, EC 5.3.1.6). Catalysed by ribose 5-phosphate isomerase B: rpiB (CENDO_08875).

## Modules complete in this genome
  GDP-Man biosynthesis, Fru-6P => GDP-Man (M01000)
